# Xylene degradation - Xanthomonas dyei
KEGG pathway xdy00622
Organism: Xanthomonas dyei (Prokaryotes > Bacteria > other Gammaproteobacteria > Xanthomonas)
Projected from a reference pathway through KEGG orthologs, so not all of it need apply to this organism.
Class: Metabolism > Xenobiotics biodegradation and metabolism

Reactions
p-Tolualdehyde => Toluate. p-Tolualdehyde + NADP+ + H2O <=> Toluate + NADPH + H+ (R05289, EC 1.2.1.28). Catalysed by benzaldehyde dehydrogenase (NAD): NYR95_02040.
2-Methylbenzaldehyde => o-Toluate. 2-Methylbenzaldehyde + NADP+ + H2O <=> o-Toluate + NADPH + H+ (R05663, EC 1.2.1.28). Catalysed by benzaldehyde dehydrogenase (NAD): NYR95_02040.
3-Methylbenzaldehyde => m-Methylbenzoate. 3-Methylbenzaldehyde + NADP+ + H2O <=> m-Methylbenzoate + NADPH + H+ (R05664, EC 1.2.1.28). Catalysed by benzaldehyde dehydrogenase (NAD): NYR95_02040.
2-Hydroxy-2,4-pentadienoate => 4-Hydroxy-2-oxopentanoate. 2-Hydroxy-2,4-pentadienoate + H2O <=> 4-Hydroxy-2-oxopentanoate (R02601, EC 4.2.1.80). Catalysed by 2-keto-4-pentenoate hydratase: NYR95_00930.
